EMBL GEMs Mycobacterium chlorophenolicum DSM 43826: Methionine Metabolism
Organism: Mycobacterium chlorophenolicum DSM 43826
19 reactions and 15 genes.
The model file names no subsystems; reactions are grouped by the subsystem or pathway that their identifiers have in BiGG, VMH, KEGG or MetaCyc, so a group may be only a fragment of its pathway.

- Acetyl-CoA + L-Homoserine ⇌ CoA + O Acetyl L homoserine in the cytosol. Homoserine O trans acetylase (EC 2.3.1.31), encoded by WP_048471518.1.
- Hydrogen sulfide + O Acetyl L homoserine → Acetate + H+ + L-Homocysteine in the cytosol. O acetylhomoserine  thiol  lyase (EC 2.5.1.49), no gene assigned.
- S-Adenosyl-L-homocysteine + H2O ⇌ Adenosine + L-Homocysteine in the cytosol. Adenosylhomocysteinase (EC 3.3.1.1), encoded by WP_048416794.1.
- L-Homocysteine + L-Serine → L-Cystathionine + H2O in the cytosol. Cystathionine beta synthase (EC 4.2.1.22), encoded by WP_048473653.1.
- L-Cystathionine + H2O → 2-Oxobutanoate + L-Cysteine + Ammonium in the cytosol. Cystathionine g lyase (EC 4.4.1.1), encoded by WP_048470104.1.
- L-Cysteine + O-Succinyl-L-homoserine → L-Cystathionine + H+ + Succinate in the cytosol. O-succinylhomoserine lyase (L-cysteine) (EC 2.5.1.48), encoded by WP_048470104.1 or (WP_048470392.1 and WP_048473650.1).
- L-Cystathionine + H2O → L-Homocysteine + Ammonium + Pyruvate in the cytosol. Cystathionine b-lyase (EC 4.4.1.8), encoded by WP_048471519.1.
- S-Adenosyl-L-methionine + L-Homocysteine → S-Adenosyl-L-homocysteine + H+ + L-Methionine in the cytosol. Homocysteine S-methyltransferase (EC 2.1.1.10), encoded by WP_082168863.1 or WP_082169128.1.
- ATP + H2O + L-Methionine → S-Adenosyl-L-methionine + Phosphate + Diphosphate in the cytosol. Methionine adenosyltransferase (EC 2.5.1.6), encoded by WP_048469716.1.
- H2O + L-Methionine → 2-Oxobutanoate + Ammonium + Methanethiol in the cytosol. Methionine g lyase (EC 4.4.1.11), encoded by WP_048470104.1.
- Hydrogen peroxide + L-Methionine → H2O + L-Methionine Sulfoxide in the cytosol. Methionine oxidation (spontaneous), spontaneous (no gene).
- L-Methionine Sulfoxide + Reduced thioredoxin → H2O + L-Methionine + Oxidized thioredoxin in the cytosol. L-methionine-S-oxide reductase (EC 1.8.4.14), encoded by WP_048420164.1 or WP_048472270.1.
- Hydrogen peroxide + L-Methionine → H2O + L-methionine-R-sulfoxide in the cytosol. Methionine oxidation 2 (spontaneous), spontaneous (no gene).
- L-methionine-R-sulfoxide + Reduced thioredoxin → H2O + L-Methionine + Oxidized thioredoxin in the cytosol. L-methionine-R-sulfoxide reductase (EC 1.8.4.14), encoded by WP_048469856.1 or WP_048472270.1.
- 5-Methyltetrahydrofolate + L-Homocysteine → H+ + L-Methionine + 5,6,7,8-Tetrahydrofolate in the cytosol. Methionine synthase (EC 2.1.1.13), encoded by WP_048470855.1 or WP_048472367.1.
- 5-Methyltetrahydrofolate + L-Homocysteine → L-Methionine + 5,6,7,8-Tetrahydrofolate in the cytosol. METS (EC 2.1.1.13), encoded by WP_048470855.1.
- L-Homoserine + Succinyl-CoA → CoA + O-Succinyl-L-homoserine in the cytosol. Homoserine O-succinyltransferase (EC 2.3.1.46), no gene assigned.
- Hydrogen sulfide + O-Succinyl-L-homoserine → H+ + L-Homocysteine + Succinate in the cytosol. O-succinylhomoserine lyase (H2S) (EC 2.5.1.48), encoded by WP_048470104.1.
- H2O + O-Succinyl-L-homoserine → 2-Oxobutanoate + H+ + Ammonium + Succinate in the cytosol. O succinylhomoserine lyase  elimination   reversible (EC 4.2.99.9), encoded by WP_048470104.1 or (WP_048470392.1 and WP_048473650.1).